Pathway: Selenocompound metabolism - Brevundimonas vancanneytii
KEGG pathway bvy00450
Organism: Brevundimonas vancanneytii (Prokaryotes > Bacteria > Alphaproteobacteria > Brevundimonas)
Genes are placed on KEGG's reference pathway by orthology. The organism may not use every step.
Class: Metabolism > Metabolism of other amino acids

Reactions
  L-Selenocysteine => L-Alanine + Hydrogen selenide. L-Selenocysteine + Reduced acceptor <=> Hydrogen selenide + L-Alanine + Acceptor (R03599, EC 4.4.1.16). Catalysed by cysteine desulfurase / selenocysteine lyase: sufS (NCTC9239_01643).
  Hydrogen selenide => Selenophosphoric acid. ATP + Hydrogen selenide + H2O <=> AMP + Selenophosphoric acid + Orthophosphate (R03595, EC 2.7.9.3). Catalysed by selenide, water dikinase: selD (NCTC9239_00523).
  Selenate => Adenylyl selenate. ATP + Selenate <=> Diphosphate + Adenylyl selenate (R04929, EC 2.7.7.4). Catalysed by bifunctional enzyme CysN/CysC: cysNC (NCTC9239_02799); sulfate adenylyltransferase subunit 2: cysD (NCTC9239_02798).
  Se-Methyl-L-selenocysteine => Methaneselenol. Se-Methyl-L-selenocysteine + H2O <=> Pyruvate + Ammonia + Methaneselenol (R09366, EC 4.4.1.1). Catalysed by cystathionine gamma-lyase: metC (NCTC9239_02029).
  L-Selenocysteine => L-Selenocystathionine. O-Phosphorylhomoserine + L-Selenocysteine <=> L-Selenocystathionine + Orthophosphate (R04944, EC 2.5.1.48). Catalysed by cystathionine gamma-synthase: metB (NCTC9239_02661).
  Selenohomocysteine => L-Selenomethionine. Selenohomocysteine + 5-Methyltetrahydropteroyltri-L-glutamate <=> L-Selenomethionine + Tetrahydropteroyltri-L-glutamate (R09365, EC 2.1.1.13, 2.1.1.14). Catalysed by 5-methyltetrahydrofolate--homocysteine methyltransferase: metH_1 (NCTC9239_01828), metH_3 (NCTC9239_01830); 5-methyltetrahydropteroyltriglutamate--homocysteine methyltransferase: xecA1 (NCTC9239_01976).
  L-Selenomethionine => Methaneselenol. L-Selenomethionine + H2O <=> Methaneselenol + Ammonia + 2-Oxobutanoate (R04770, EC 4.4.1.1, 4.4.1.11). Catalysed by cystathionine gamma-lyase: metC; methionine-gamma-lyase: mdeA_2 (NCTC9239_03458).
  L-Selenomethionine => Selenomethionyl-tRNA(Met). ATP + L-Selenomethionine + tRNA(Met) <=> AMP + Diphosphate + Selenomethionyl-tRNA(Met) (R04773, EC 6.1.1.10). Catalysed by methionyl-tRNA synthetase: metG_1 (NCTC9239_02131).
  L-Selenocysteine => L-Selenocystathionine. O-Succinyl-L-homoserine + L-Selenocysteine <=> L-Selenocystathionine + Succinate (R04946, EC 2.5.1.48). Catalysed by cystathionine gamma-synthase: metB.
  Selenite => Hydrogen selenide. Hydrogen selenide + 3 NADP+ + 3 H2O <=> Selenite + 3 NADPH + 5 H+ (R03596, EC 1.8.1.9). Catalysed by thioredoxin reductase (NADPH): trxB_1 (NCTC9239_00431).
  Methylselenic acid => Methaneselenol. 2 NADPH + 2 H+ + Methylselenic acid <=> 2 NADP+ + 2 H2O + Methaneselenol (R09372, EC 1.8.1.9). Catalysed by thioredoxin reductase (NADPH): trxB_1.
